Organism: Saccharomonospora amisosensis. Proteins placed by automatic annotation (unreviewed entries).

Other members. Genes: efp (FHU38_002022, A0A7X5ZQC6)

Pathway: polypeptide chain elongation (protein biosynthesis) in Saccharomonospora amisosensis.
